L-histidine biosynthesis in Steroidobacter denitrificans

Class: Amino-acid biosynthesis. Proteins placed by automatic annotation (unreviewed entries).

Sub-pathway: L-histidine from 5-phospho-alpha-D-ribose 1-diphosphate
Step 1 of 9: ATP phosphoribosyltransferase (EC 2.4.2.17). Genes: hisG (ACG33_07650, A0A127F977)
  1-(5-phospho-beta-D-ribosyl)-ATP + diphosphate = 5-phospho-alpha-D-ribose 1-diphosphate + ATP [RHEA:18473]
Step 3 of 9: phosphoribosyl-AMP cyclohydrolase (EC 3.5.4.19); phosphoribosyl-ATP diphosphatase (EC 3.6.1.31). Genes: hisI (ACG33_07620, A0A127F972)
  1-(5-phospho-beta-D-ribosyl)-5'-AMP + H2O = 1-(5-phospho-beta-D-ribosyl)-5-[(5-phospho-beta-D-ribosylamino)methylideneamino]imidazole-4-carboxamide [RHEA:20049]
  1-(5-phospho-beta-D-ribosyl)-ATP + H2O = 1-(5-phospho-beta-D-ribosyl)-5'-AMP + diphosphate + H(+) [RHEA:22828]
Step 4 of 9: 1-(5-phosphoribosyl)-5-[(5-phosphoribosylamino)methylideneamino]imidazole-4-carboxamide isomerase (EC 5.3.1.16). Genes: hisA (ACG33_07630, A0A127FBJ1)
  1-(5-phospho-beta-D-ribosyl)-5-[(5-phospho-beta-D-ribosylamino)methylideneamino]imidazole-4-carboxamide = 5-[(5-phospho-1-deoxy-D-ribulos-1-ylimino)methylamino]-1-(5-phospho-beta-D-ribosyl)imidazole-4-carboxamide [RHEA:15469]
Step 5 of 9: imidazole glycerol-phosphate synthase (EC 4.3.2.10). Genes: hisF (ACG33_07625, A0A127F983)
  5-[(5-phospho-1-deoxy-D-ribulos-1-ylimino)methylamino]-1-(5-phospho-beta-D-ribosyl)imidazole-4-carboxamide + L-glutamine = D-erythro-1-(imidazol-4-yl)glycerol 3-phosphate + 5-amino-1-(5-phospho-beta-D-ribosyl)imidazole-4-carboxamide + L-glutamate + H(+) [RHEA:24793]
Step 5 of 9: imidazole glycerol-phosphate synthase (EC 4.3.2.10); glutaminase (EC 3.5.1.2). Genes: hisH (ACG33_04780, A0A127F9Z8), hisH (ACG33_07635, A0A127FBP0)
  5-[(5-phospho-1-deoxy-D-ribulos-1-ylimino)methylamino]-1-(5-phospho-beta-D-ribosyl)imidazole-4-carboxamide + L-glutamine = D-erythro-1-(imidazol-4-yl)glycerol 3-phosphate + 5-amino-1-(5-phospho-beta-D-ribosyl)imidazole-4-carboxamide + L-glutamate + H(+) [RHEA:24793]
  L-glutamine + H2O = L-glutamate + NH4(+) [RHEA:15889]
Step 6 of 9: imidazoleglycerol-phosphate dehydratase (EC 4.2.1.19); histidinol-phosphate transaminase (EC 2.6.1.9). Genes: hisC (ACG33_07640, A0A127FBI9)
  D-erythro-1-(imidazol-4-yl)glycerol 3-phosphate = 3-(imidazol-4-yl)-2-oxopropyl phosphate + H2O [RHEA:11040]
  L-histidinol phosphate + 2-oxoglutarate = 3-(imidazol-4-yl)-2-oxopropyl phosphate + L-glutamate [RHEA:23744]
Step 7 of 9: histidinol-phosphate transaminase (EC 2.6.1.9). Genes: hisC (ACG33_07100, A0A127F8X1)
  L-histidinol phosphate + 2-oxoglutarate = 3-(imidazol-4-yl)-2-oxopropyl phosphate + L-glutamate [RHEA:23744]
Step 9 of 9: histidinol dehydrogenase (EC 1.1.1.23). Genes: hisD (ACG33_07645, A0A127FBF7)
  L-histidinol + 2 NAD(+) + H2O = L-histidine + 2 NADH + 3 H(+) [RHEA:20641]
